Arginine biosynthesis - Shewanella avicenniae
KEGG pathway savi00220
Organism: Shewanella avicenniae (Prokaryotes > Bacteria > other Gammaproteobacteria > Shewanella)
Projected from a reference pathway through KEGG orthologs, so not all of it need apply to this organism.
Only part of this genome's gene assignments is listed here.
Class: Metabolism > Amino acid metabolism

Ornithine biosynthesis, glutamate => ornithine (module M00028, complete in this genome):
(1) L-Glutamate => N-Acetyl-L-glutamate. Acetyl-CoA + L-Glutamate <=> CoA + N-Acetyl-L-glutamate (R00259, EC 2.3.1.1). Catalysed by amino-acid N-acetyltransferase: argA (JYB87_01575).
(2) N-Acetyl-L-glutamate => N-Acetyl-L-glutamate 5-phosphate. ATP + N-Acetyl-L-glutamate <=> ADP + N-Acetyl-L-glutamate 5-phosphate (R02649, EC 2.7.2.8). Catalysed by acetylglutamate kinase: argB (JYB87_17185).
(3) N-Acetyl-L-glutamate 5-phosphate => N-Acetyl-L-glutamate 5-semialdehyde. N-Acetyl-L-glutamate 5-semialdehyde + Orthophosphate + NADP+ <=> N-Acetyl-L-glutamate 5-phosphate + NADPH + H+ (R03443, EC 1.2.1.38). Catalysed by N-acetyl-gamma-glutamyl-phosphate reductase: argC (JYB87_17190).
(4) N-Acetyl-L-glutamate 5-semialdehyde => N-Acetylornithine. N-Acetylornithine + 2-Oxoglutarate <=> N-Acetyl-L-glutamate 5-semialdehyde + L-Glutamate (R02283, EC 2.6.1.11). Catalysed by acetylornithine/N-succinyldiaminopimelate aminotransferase: JYB87_03595.
(5) N-Acetylornithine => L-Ornithine. N-Acetylornithine + H2O <=> Acetate + L-Ornithine (R00669, EC 3.5.1.16). Catalysed by acetylornithine deacetylase: argE (JYB87_17195).

Arginine biosynthesis, glutamate => acetylcitrulline => arginine (module M00845, partly present):
(1) L-Glutamate => N-Acetyl-L-glutamate. Reaction R00259 (argA), as in step 1 of module M00028.
(2) N-Acetyl-L-glutamate => N-Acetyl-L-glutamate 5-phosphate. Reaction R02649 (argB), as in step 2 of module M00028.
(3) N-Acetyl-L-glutamate 5-phosphate => N-Acetyl-L-glutamate 5-semialdehyde. Reaction R03443 (argC), as in step 3 of module M00028.
(4) N-Acetyl-L-glutamate 5-semialdehyde => N-Acetylornithine. Reaction R02283 (JYB87_03595), as in step 4 of module M00028.
(5) N-Acetylornithine + Carbamoyl phosphate => N-Acetyl-L-citrulline. Reaction R07245.
(6) N-Acetyl-L-citrulline => L-Citrulline. N-Acetyl-L-citrulline + H2O <=> Acetate + L-Citrulline (R09107, EC 3.5.1.16). Catalysed by acetylornithine deacetylase: argE.
(7) L-Citrulline + L-Aspartate => N-(L-Arginino)succinate. ATP + L-Citrulline + L-Aspartate <=> AMP + Diphosphate + N-(L-Arginino)succinate (R01954, EC 6.3.4.5). Catalysed by argininosuccinate synthase: JYB87_17175.
(8) N-(L-Arginino)succinate => L-Arginine + Fumarate. N-(L-Arginino)succinate <=> Fumarate + L-Arginine (R01086, EC 4.3.2.1). Catalysed by argininosuccinate lyase: argH (JYB87_17170).

Ornithine-ammonia cycle (module M00978, partly present):
(1) Ammonia => L-Glutamine. ATP + L-Glutamate + Ammonia <=> ADP + Orthophosphate + L-Glutamine (R00253, EC 6.3.1.2). Catalysed by glutamine synthetase: JYB87_00865, glnA (JYB87_01200).
(2) L-Glutamine => Carbamoyl phosphate. 2 ATP + L-Glutamine + HCO3- + H2O <=> 2 ADP + Orthophosphate + L-Glutamate + Carbamoyl phosphate (R00575, EC 6.3.5.5). Catalysed by carbamoyl-phosphate synthase large subunit: carB (JYB87_04455); carbamoyl-phosphate synthase small subunit: carA (JYB87_04450).
(3) Carbamoyl phosphate => L-Citrulline. Reaction R01398.
(4) L-Citrulline => N-(L-Arginino)succinate. Reaction R01954 (JYB87_17175), as in step 7 of module M00845.
(5) N-(L-Arginino)succinate => L-Arginine. Reaction R01086 (argH), as in step 8 of module M00845.
(6) L-Arginine => CO2 + Ammonia. Reaction R13308.

Further reactions:
- L-Glutamate <=> Ammonia. L-Glutamate + NAD+ + H2O <=> 2-Oxoglutarate + Ammonia + NADH + H+ (R00243, EC 1.4.1.2). Catalysed by glutamate dehydrogenase: JYB87_10225.
- L-Glutamine => Ammonia. L-Glutamine + H2O <=> L-Glutamate + Ammonia (R00256, EC 6.3.5.5). Catalysed by carbamoyl-phosphate synthase large subunit: carB; carbamoyl-phosphate synthase small subunit: carA.
- 2-Oxoglutarate => L-Glutamate. L-Alanine + 2-Oxoglutarate <=> Pyruvate + L-Glutamate (R00258, EC 2.6.1.2). Catalysed by alanine-synthesizing transaminase: JYB87_08555.
- 2-Oxoglutarate => L-Glutamate. L-Aspartate + 2-Oxoglutarate <=> Oxaloacetate + L-Glutamate (R00355, EC 2.6.1.1). Catalysed by aspartate aminotransferase: JYB87_08490.

Modules complete in this genome:
- Ornithine biosynthesis, glutamate => ornithine (M00028)
